AMP biosynthesis via salvage pathway in Staphylococcus intermedius NCTC 11048

Class: Purine metabolism. Proteins placed by automatic annotation (unreviewed entries).

Sub-pathway: AMP from ADP
Step 1 of 1: adenylate kinase (EC 2.7.4.3). Genes: adk (NCTC11048_01031, A0A380G4H7)
  AMP + ATP = 2 ADP [RHEA:12973]

Sub-pathway: AMP from adenine
Step 1 of 1: adenine phosphoribosyltransferase (EC 2.4.2.7). Genes: apt (NCTC11048_01615, A0A380G7R7)
  AMP + diphosphate = 5-phospho-alpha-D-ribose 1-diphosphate + adenine [RHEA:16609]
